Organism: Dorea formicigenerans. Proteins placed by automatic annotation (unreviewed entries).

Sub-pathway: D-glyceraldehyde 3-phosphate and glycerone phosphate from D-tagatose 6-phosphate
Step 1 of 2: tagatose-6-phosphate kinase (EC 2.7.1.144). Genes: pfkB (DXB12_15545, A0A3E4PJ22)
  D-tagatofuranose 6-phosphate + ATP = D-tagatofuranose 1,6-bisphosphate + ADP + H(+) [RHEA:12420]

Pathway: D-tagatose 6-phosphate degradation (carbohydrate metabolism) in Dorea formicigenerans.
